# Multi-process regulation > phosphatidylinositol and inositol phosphate system > biosynthesis > phosphatidylinositol kinase activities

Organism: Arabidopsis thaliana
Source: MapMan bin assignment (MapMan store resource 532)

Multi-process regulation > phosphatidylinositol and inositol phosphate system > biosynthesis > phosphatidylinositol kinase activities > phosphatidylinositol 3-kinase (VPS34) (1):
- VPS34 (vacuolar protein sorting 34)

Multi-process regulation > phosphatidylinositol and inositol phosphate system > biosynthesis > phosphatidylinositol kinase activities > phosphatidylinositol 4-phosphate 5-kinase (PIP5K) (11):
- AT1G60890 (Phosphatidylinositol-4-phosphate 5-kinase family protein)
- PIP5K9 (phosphatidyl inositol monophosphate 5 kinase)
- PIP5K6 (Phosphatidylinositol-4-phosphate 5-kinase family protein)
- AT1G10900 (Phosphatidylinositol-4-phosphate 5-kinase family protein)
- PIP5K4 (phosphatidyl inositol monophosphate 5 kinase 4)
- PIP5K2 (phosphatidylinositol-4-phosphate 5-kinase 2)
- PIP5K5 (phosphatidylinositol- 4-phosphate 5-kinase 5)
- PIP5K3 (1-phosphatidylinositol-4-phosphate 5-kinase 3)
- PIPK11 (Phosphatidylinositol-4-phosphate 5-kinase, core)
- PIP5K1 (phosphatidylinositol-4-phosphate 5-kinase 1)
- PIPK10 (phosphatidylinositol phosphate kinase 10)

Multi-process regulation > phosphatidylinositol and inositol phosphate system > biosynthesis > phosphatidylinositol kinase activities > phosphatidylinositol 4-kinase complex (11):
AT1G05960, AT1G51040, AT2G41830, AT5G21050, AT5G21080, AT5G26850, AT5G64090, ATPI4K ALPHA, NPG1, NPGR1, NPGR2

Multi-process regulation > phosphatidylinositol and inositol phosphate system > biosynthesis > phosphatidylinositol kinase activities > phosphatidylinositol 4-kinase (PI4K-beta) (2):
- PI-4KBETA2 (phosphatidylinositol 4-OH kinase beta2)
- PI-4KBETA1 (phosphatidylinositol 4-OH kinase beta1)

Multi-process regulation > phosphatidylinositol and inositol phosphate system > biosynthesis > phosphatidylinositol kinase activities > phosphatidylinositol 4-kinase (PI4K-gamma) (8):
PI4K GAMMA 7, AT1G64460, AT1G26270, AT1G13640, AT3G56600, AT5G24240, PI4K GAMMA 1, PI4K GAMMA 4

Identifier: 27.6.1.4
Parent bin: Multi-process regulation > phosphatidylinositol and inositol phosphate system > biosynthesis
Child terms with annotated genes: Multi-process regulation > phosphatidylinositol and inositol phosphate system > biosynthesis > phosphatidylinositol kinase activities > phosphatidylinositol 3-kinase (VPS34) (1); Multi-process regulation > phosphatidylinositol and inositol phosphate system > biosynthesis > phosphatidylinositol kinase activities > phosphatidylinositol 4-phosphate 5-kinase (PIP5K) (11); Multi-process regulation > phosphatidylinositol and inositol phosphate system > biosynthesis > phosphatidylinositol kinase activities > phosphatidylinositol 4-kinase complex (11); Multi-process regulation > phosphatidylinositol and inositol phosphate system > biosynthesis > phosphatidylinositol kinase activities > phosphatidylinositol 4-kinase (PI4K-beta) (2); Multi-process regulation > phosphatidylinositol and inositol phosphate system > biosynthesis > phosphatidylinositol kinase activities > phosphatidylinositol 4-kinase (PI4K-gamma) (8)
